Organism: Selaginella moellendorffii
Source: MapMan bin assignment (PLAZA 5.0)

Genes assigned to this bin (1):
- SMO147G0301

MapMan bin: Cytoskeleton organisation > microtubular network > microtubule Tubulin heterodimer formation > Augmin gamma-Tubulin Ring Complex recruiting complex > component AUG5
Identifier: 20.1.2.2.5
Parent bin: Cytoskeleton organisation > microtubular network > microtubule Tubulin heterodimer formation > Augmin gamma-Tubulin Ring Complex recruiting complex
